Nitrogen metabolism in Lasiodiplodia theobromae

Class: Energy metabolism. Proteins placed by automatic annotation (unreviewed entries).

Member: glutamate synthase (NADH) (EC 1.4.1.14). Genes: glt1 (DBV05_g1783, A0A5N5DPW3)
  2 L-glutamate + NAD(+) = L-glutamine + 2-oxoglutarate + NADH + H(+) [RHEA:13753]
